Protein export - Mastomys coucha (southern multimammate mouse)
KEGG pathway mcoc03060
Organism: Mastomys coucha (southern multimammate mouse) (Eukaryotes > Animals > Mammals > Rodents)
Genes are placed on KEGG's reference pathway by orthology. The organism may not use every step.
Class: Genetic Information Processing > Folding, sorting and degradation

[Genes]
* Get3 (116069744): ATPase ASNA1 isoform X1 [K01551; EC 7.3.2.7, 7.3.-.-]
* Srp14 (116090689): signal recognition particle subunit SRP14 [K03104]
* 116082107: signal recognition particle subunit SRP19 [K03105]
* Srp19 (116086968): signal recognition particle subunit SRP19 [K03105]
* Srp54 (116080950): signal recognition particle 54 kDa protein [K03106; EC 3.6.5.4]
* Srp68 (116077748): signal recognition particle subunit SRP68 [K03107]
* Srp72 (116071308): signal recognition particle subunit SRP72 [K03108]
* Srp9 (116068049): signal recognition particle subunit SRP9 [K03109]
* Oxa1l (116084326): YidC/Oxa1 family membrane protein insertase [K03217]
* 116068195: protein transport protein SEC61 subunit gamma and related proteins [K07342]
* Sec61g (116070121): LOW QUALITY PROTEIN: protein transport protein Sec61 subunit gamma [K07342]
* 116071338: protein transport protein SEC61 subunit gamma and related proteins [K07342]
* 116072510: protein transport protein SEC61 subunit gamma and related proteins [K07342]
* 116075960: protein transport protein SEC61 subunit gamma and related proteins [K07342]
* 116082292: protein transport protein SEC61 subunit gamma and related proteins [K07342]
* 116090041: protein transport protein SEC61 subunit gamma and related proteins [K07342]
* 116094168: protein transport protein SEC61 subunit gamma and related proteins [K07342]
* Sec61b (116095985): protein transport protein Sec61 subunit beta [K09481]
* Hspa5 (116090044): endoplasmic reticulum chaperone BiP [K09490; EC 5.6.1.10]
* Sec63 (116075444): translocation protein SEC63 homolog isoform X1 [K09540]
* Immp1l (116090601): mitochondrial inner membrane protease subunit 1 [K09647; EC 3.4.21.-]
* Immp2l (116080731): mitochondrial inner membrane protease subunit 2 [K09648; EC 3.4.21.-]
* Sec61a2 (116082463): protein transport protein Sec61 subunit alpha [K10956]
* Sec61a1 (116099225): protein transport protein Sec61 subunit alpha [K10956]
* Sec62 (116095041): translocation protein SEC62 isoform X1 [K12275]
* Spcs1 (116084625): signal peptidase complex subunit 1 [K12946; EC 3.4.-.-]
* Spcs2 (116102632): signal peptidase complex subunit 2 [K12947; EC 3.4.-.-]
* Spcs3 (116069289): signal peptidase complex subunit 3 [K12948; EC 3.4.-.-]
* 116088763: signal peptidase complex subunit 3 [K12948; EC 3.4.-.-]
* Sec11c (116087277): signal peptidase complex catalytic subunit SEC11C [K13280; EC 3.4.21.89]
* Sec11a (116102474): signal peptidase complex catalytic subunit SEC11A isoform X1 [K13280; EC 3.4.21.89]
* Srpra (116073397): signal recognition particle receptor subunit alpha [K13431]
* Sgta (116076043): small glutamine-rich tetratricopeptide repeat-containing protein alpha isoform X1 [K16365]
* Get1 (116086186): tail-anchored protein insertion receptor [K22384]
* Get4 (116068647): Golgi to ER traffic protein 4 homolog isoform X1 [K23387]
* Ubl4a (116086242): ubiquitin-like protein 4A [K23388]
* Ubl4b (116094249): ubiquitin-like protein 4B [K23388]
* Bag6 (116074299): large proline-rich protein BAG6 isoform X1 [K23390]
* Tmem208 (116070044): SRP-independent targeting protein 2 [K27164]
